MapMan bin: Multi-process regulation > circadian clock system > time-of-day-dependent expressed repressor (PRR)
Species: Oryza sativa ssp. japonica
Database: MapMan bin assignment (PLAZA 5.0)
Identifier: 27.1.4
Parent bin: Multi-process regulation > circadian clock system

Genes assigned to this bin (4):
LOC4332464, LOC4344399, LOC4347674, LOC4349831
